Target: A0A8I6GGI0
Organism: Rattus norvegicus (translated from human by orthology)
Evidence: text mining, prediction, high-throughput screens or automatic expansion of pathway diagrams; not curated as such by hand
Identifier: A0A8I6GGI0

Text-mined or predicted regulation:
1. Rbak induces transcription of A0A8I6GGI0 [ExTRI; PMID 17121540]
2. Transcription factors without a cited paper, each regulates transcription of A0A8I6GGI0: A6IYS9 [ReMap, DoRothEA confidence D]; E2f4, Ets1, Gata3, Hnf4a, Spi1 [PAZAR, DoRothEA confidence D]; Six5 [ENCODE-proximal]